Organism: Arabidopsis thaliana
Source: PlantRegMap (part 1 of 2)
Method: promoter scan with the factor's binding motif, no further support

Genes with the motif in their promoter (4125):
CID4, NAC097, AT2G20805, ECT5, RXF26, MRH6, AT3G62900, AT5G49138, AT2G24285, MOD1, GDPD4, AT4G12940, AT4G12000, OVA2, AGP41, AT2G26720, HIR2, MLO4, AT3G62270, AT5G34581, PLAT3, AT5G03944, AT1G73950, DAZ2, RLT2,
AT4G31320, AT3G10760, AT3G10595, PYD2, SPS2F, CYP71B32, AT2G31490, AT1G25150, AT1G64920, EXL6, AT1G79980, AT2G29910, AT4G20310, AT2G34350, SmD3, AT1G10380, WRKY57, AT1G05770, AT3G48275, AT2G13660, DME, FRS4, MNS3, VHA-A3, AT3G09360,
AT1G14820, GSTF5, AT2G37110, AT1G03200, ABCG28, FP6, AT4G08910, ORS1, AT2G02970, LpxC5, GCL1, AT2G29260, DEG2, ARF18, AT4G08967, AT1G78880, AT5G55560, AT5G02680, NAC3, AT3G44010, AT5G46600, AT5G65610, AT4G10660, AT4G26860, eIF6A,
ARGOS, CRY3, NAT8, SIAR1, AT1G24256, AT4G24600, AT1G12451, AT1G55390, VIIIA, UPL4, AT1G79100, AT3G11745, AT5G46780, AT1G77680, KCO6, CLE26, AT2G01130, AT1G15800, AT3G60070, TES, AT1G51930, AT1G28040, RLP33, CHX9, AT1G13360,
ABC1, AT4G33890, AT4G17990, AT5G23430, AT4G09880, AT5G01800, AT4G18630, AT1G20680, AT2G39725, AT5G12930, AT2G36810, PLL1, AT1G63430, AT3G25573, IDD16, AT2G20970, PUB4, EIF2 BETA, ARF2, AT1G63110, BSK6, CRF9, AT3G03270, AT3G08990, AT1G77580,
AT4G36680, SIGF, AT5G65300, MIRO2, TTL1, AT1G53023, SHI, NRPB7, LPR1, AT3G61700, CRF4, SCRL22, AT2G29520, LCR68, AT1G08110, AT3G08620, GRP2B, GRF9, EXPA10, AT5G47160, AT4G15000, MIR417, AT3G19560, AT1G75890, AT5G45220,
AT3G50651, AT2G07760, DRT102, TIL, RAC3, RMI1, BRXL4, AT4G08267, AT1G17665, AT1G07270, AT5G65274, AT1G77020, RBCS2B, AT2G20590, CPR5, AT5G37910, ATG8C, AT5G25860, AT2G30945, ATBRXL2, AT5G14120, AT5G02080, AT5G01790, TBL22, AT1G53380,
AT1G77570, HVA22H, AT5G37250, AT3G46480, RLP38, AT5G47900, HTA13, CYCT1;1, HA5, PRXCA, AT5G09630, AT1G62225, NF-YA4, OXP1, AT2G41473, MEE69, ECT2, AT4G14900, AT2G27520, AT3G13480, IAA11, PHE1, AT1G17520, AT2G42395, AT4G32600,
AT2G24460, AT5G61290, GT2, AT5G56610, AT3G21215, AT1G78450, VPS28-1, AT1G19835, AFB2, AT5G38378, EDA6, AT1G55040, MSL4, PFD6, AT4G21250, AT5G45190, TCP16, CHB3, ZAT, BSK10, AGP31, TRM6, AT5G62620, HOS10, AT3G59590,
AT5G64540, FRS9, AT3G17340, PAD1, AT5G65290, RABA4C, GTE2, AT1G56710, HTA10, UBP18, AT5G04840, AT1G73760, PAL4, SCRL17, AT4G01020, AT4G19830, OEP7, PPI2, AT3G61800, ATK5, AT1G12170, AT1G78940, AT5G09755, AT1G18415, AT5G15022,
AT3G14820, PSY1R, AT4G10270, CYS2, AT1G16310, AT1G50020, AT4G25290, AT4G16090, GCN2, AT1G35190, AT1G49680, AT4G00980, AMT1;2, AT2G45700, TBL31, AT5G39330, BBX15, MIR846, AT1G72580, AT3G25200, AT2G42350, AT1G05577, PEPR1, NIH, AT4G13445,
AT5G03775, AT1G68220, AT2G26600, AT4G34750, DRL1, CIPK2, AT1G80810, AT5G41330, AT3G05975, MYB9, AT1G22900, AT4G34950, CRK33, AT4G05370, AT3G28140, AT4G15160, AT3G11930, J3, HDA15, AT5G46900, AT5G04060, AT1G49050, NAPRT2, AT1G21160, MYB98,
AT4G16765, AT3G52320, AT3G61010, AT3G04890, AT1G29370, AT1G55960, SGS3, AT5G66550, APC4, SCPL19, UBQ9, AT5G62910, AT3G17640, MYB2, AT3G06990, TCX2, AT1G06690, AGL71, ELF4, REV, AT3G20820, AT1G27150, VPS60.1, FPS1, RABG3A,
DFB, AT1G30140, VIM2, AT5G42232, AT5G58375, AT1G66553, J2, AT4G35540, RPS1, MAPKKK21, AT5G42200, AT1G23074, ADF10, HKT1, AT1G07520, AT2G34480, GLR2.2, AT1G49840, LpxC1, NSP1, MIR159b, AT4G38120, AT1G13030, AT3G21680, AT3G20365,
AT5G05985, FLA3, ACBP3, AT5G54040, AT1G33220, AT5G38200, AT3G58880, CIP4, bZIP2, AT1G74545, AT5G04760, AT3G16330, ELF7, AT1G26771, AT3G32180, AT1G11860, AT5G53220, ABO3, HAT9, AT4G14450, ADF5, AT1G48490, AT1G77682, AT3G03590, AT4G03811,
AT3G50340, RNR1, AT1G15400, AT3G51632, PP2-A14, AT3G26340, OLEO2, UGP3, AT1G71680, FPA, AAPT2, AT4G30670, LOX4, TBL4, AT1G24881, AT1G07128, AT5G15805, TMO6, ROPGEF12, MAPKKK7, AT1G66070, AT5G11490, AT4G24644, MEE60, VPS37-1,
AT5G05570, AT2G21130, AT3G47200, AT5G23100, AT3G51057, WEB1, AT2G27389, AT1G71410, AT3G15380, HKL1, HRS1, AT2G25730, WIH3, AT1G12330, PSKR2, AT4G17998, AT5G57640, AT1G54540, BPM2, AT3G16880, AT4G32670, AT2G15020, AT5G51880, AT1G59171, GGPS3,
AT4G13000, AT3G21810, AT2G41225, ECA2, MLO1, AT2G44280, AT1G50880, AT1G79720, LARP1c, AT1G76820, AT2G01070, COBL7, DIC2, AT4G21366, XPB2, ATARD2, AT1G29620, CRK6, THY-1, ULT1, AT2G48075, AT4G18070, AT3G59580, MYB88, AT5G58030,
DREB26, AT3G47543, AT5G06700, CPD, RSH1, AT1G02360, AAP1, AT1G66620, AT1G43260, AT1G14185, AT1G73380, AT1G80720, XDH1, GPAT3, HAT1, AT2G14045, MPK9, AT1G78865, AT4G39320, CYSA, AtIPCS3, AT5G19170, LCR65, AT1G04350, cPT8,
AT2G30760, AT3G05830, AT1G06700, AT5G05510, AT5G47570, AT1G54280, AT5G19580, AT1G52820, DFC, BBX21, AT2G24530, AT4G18150, AT1G03270, SSR16, GAE4, AT5G51090, AT1G08410, VAG2, AT1G69170, AT3G06890, UXS3, AT5G10946, PAP28, AT3G61080, AT3G63320,
AT3G50650, AT5G35460, MAP70-4, GR-RBP6, IDD1, TIP2;3, FIB4, AT2G22905, AT3G02330, AT1G69470, IAA16, AT5G59760, AT2G30160, AT5G18130, AT5G10190, AT5G39090, AT1G77890, ATK4, AT3G54740, AT3G10460, AT5G08630, AT2G19380, AT1G74570, AT1G09040, TIM44-2,
GPX4, FLP1, AT2G03460, ATMDAR2, LYM3, CYCA3;3, SHV3, LURE1.3, AT5G46710, XK-2, NRPD7, AT2G25890, AT5G38570, AT2G43480, RPL27, AT5G45480, AT1G08040, bZIP68, AT5G14850, AT4G17010, AT1G61480, AT5G49530, AT4G11270, AT4G29680, AT5G62800,
AT4G23720, AT5G55430, AT1G20380, AT5G44260, AT5G27980, CSN5A, AT1G63480, PFK7, AT3G57310, GRP14, XTH14, ATK1, ST4B, CPK24, AT5G44910, psbE, HDA05, AT4G37830, AT1G14040, CYP71B36, MIR160c, AT1G68500, AT1G10820, VPS9B, AT5G24100,
AT1G01400, AT2G01175, AT4G32240, MDH, PFA-DSP5, AT1G21530, RLP44, RHC2A, OFP7, FLA12, AT2G41920, AT2G32360, LARP6c, AT1G80980, AT3G48185, PR1, AT3G19330, E2F3, ROXY1, AT3G51180, ZR3, PERK15, AT2G29220, AT4G17565, AUG2,
RING1, URE, AT1G14640, AT5G05900, AT4G27595, CSTF64, AT5G64880, SEC6, KT1, AT2G02650, AT5G44495, CYCB2;3, AT2G05760, MAF1, WRKY27, CID12, HMG2, EXO70A3, AGL55, AT5G19151, AT5G18910, AT3G62970, AT2G06095, PAP1, AT1G02890,
AT2G41040, AT1G50570, PHYB, AT1G68845, AT5G35180, AT2G30310, AT3G52110, AT5G20080, MEE11, KCS2, AT1G07990, EDL2, AT1G74770, AT1G76954, WRKY74, ABCA1, AT3G05545, AGD4, AT4G31290, DEL1, AT3G20930, AT1G49690, AT2G23890, rpl16, PDE331,
AT2G17990, NRP1, PUP11, OLEO4, AT5G14360, BAM4, RAB11c, AT5G10504, BIM1, GALT1, AT1G13510, AT14A, AT5G44286, AT5G38220, AT5G11570, AT1G31850, AT1G10410, AT2G38255, AT5G11070, AT1G29980, AT2G39410, MORF9, AT2G26730, AT4G12240, AT3G07660,
AT1G07135, AT3G56260, AT5G15270, AT3G24100, AT3G30770, AT1G53265, AT3G63233, AT1G25500, ATCSLA15, AT2G38660, AT1G09480, AT5G23650, AT5G36790, AT1G32140, GAUT3, GGPS6, AT2G29679, ACT8, AT2G19080, AT5G55860, CYP705A12, AT1G06440, AT5G39010, AT1G77560, AT3G60490,
AT3G58630, NAKR3, AT3G19370, AT1G20910, AT5G27490, AT2G38610, AT1G20060, AT3G07510, AT5G59055, cPT5, AT2G18480, AT3G10986, AT2G15670, AT2G23040, SWEET9, AT3G03100, AT1G55475, PHB, RAPTOR2, AT5G49220, UMAMIT20, PHS1, AT4G26488, AT1G08170, AT3G21140,
AT1G19900, ATB BETA, AT1G10095, AT3G60690, CPK28, AT4G17085, AT4G25890, IDA, AT4G16140, AT1G73980, AT5G07150, GA2OX2, CENP-C, AT4G20790, AT5G03990, PEL1, AT3G49645, PCS1, RPL24, AT2G25430, AT4G38781, AT5G37450, AT1G31050, AHP2, GGT1,
MIR774a, AT5G23405, AT5G35960, AT5G43066, ERF7, AT4G16355, AT1G43580, UBP19, CES101, NTRB, AT3G48620, AT3G57160, MIR842, AT1G80865, CVP2, AT4G18850, AT5G03590, AT4G16080, SNL2, EXPB1, AT1G42700, AT1G45010, AT5G60630, AT3G51370, RDUF1,
MPK14, LEA4-5, AT4G22050, SRFR1, AT1G60890, AT5G61520, AT5G56040, AT1G07870, AT4G32760, AT2G47350, AT1G76700, AT4G05260, AT1G79080, ATCG00230, AT2G32070, AT3G49810, AT1G05290, AT1G54070, PCR2, AT5G42110, AT5G66220, AT5G22150, SWEET11, GIP1, AT5G24220,
AT3G17100, FBS3, AT3G12965, PBA1, AT5G01445, AT5G57820, AT1G31370, UMAMIT31, AT5G59080, AT3G61690, AT3G29036, HAF01, PP2-A1, AT2G40860, BGAL11, IRX15-L, AT1G49420, AT1G05085, EXPA4, PGA4, AT4G09500, AT2G47740, AT1G60670, AT5G58640, AT5G50090,
AT4G23040, AT1G10350, AT1G31940, AT2G24240, AT3G56600, HB-2, AT1G02180, AT1G63060, ELF4-L1, SUMO5, TLP7, AT2G18938, AT4G11900, AT1G47495, TGA3, FLA17, AT1G62310, RGP2, AT5G61360, RIC3, MGT10, AT3G56890, AT3G51500, AT5G02830, PRPS20,
AT1G63420, DXR, AT1G60570, SYP111, AT3G47250, IDH-III, PLL4, AT4G24820, SCL3, AT3G23470, EXPA20, AT5G55620, AT1G67470, LSU2, AT5G42370, ARLA1A, AT5G24206, AT3G21170, AT3G18773, GNL1, AT1G08760, AT1G47730, YLMG1-1, AT4G27880, AT1G21660,
AT1G09625, AT1G56418, AT5G01480, AT3G13560, RUL1, AT3G03670, CYP705A3, AT1G24210, AT4G27050, AT3G21990, AT5G42905, RALFL33, AT2G32785, AT2G29500, LGO, AT1G67950, KUP6, AT4G33960, ATCTH, AT3G21900, AT4G37100, AT1G03990, OTP85, RPT4A, AT5G16210,
AT2G18860, AGL76, AT1G07050, AT4G04680, TBL35, XLG2, AT1G18440, PPD5, AT1G16170, AT5G46460, HSP91, AT2G36290, AT3G59340, ATN1, AT5G38260, AT3G54360, AT1G16690, AT1G25472, ALMT1, AT4G00870, AT1G22170, LOJ, AT3G57110, AT1G28400, AT2G17060,
AT5G45200, AT5G10630, AT5G40720, MAP65-2, AT3G01850, AT1G11160, AT3G43890, CDEF1, AT3G59910, AT1G22520, CDKD1;3, MAP65-1, ACBP1, CRF7, AT1G73490, AT1G13970, AT5G43640, AT3G49440, AT2G22941, AT4G35670, AT5G02950, WRKY47, AT1G56530, ERF3, AT3G13898,
AT3G14490, GAPCP-1, GUN4, CDC2, CLH1, GGH3, AT5G54550, AT2G44140, NTT, AT3G29050, AT3G27473, CYP98A9, AT5G33280, SAMTL, AT2G34590, AT2G46308, CBL6, AT3G46300, MYB64, RALFL25, BRCA2(IV), TOPP5, ADR1, AT1G16858, SWEET6,
AT2G46567, PSY, AT2G44310, RHA3B, bZIP6, QS, PID2, PBL1, AT3G09085, AT1G53790, AT4G02100, mSFC1, APT4, AT1G09620, AT2G33620, NFD6, HUB1, AT2G45030, AT1G69190, AT2G45710, AT3G58420, bZIP44, AT1G34440, LpxC4, AT2G33390,
AT4G24750, AT5G10560, SWEET8, AT2G36570, VFB3, AT5G11820, FQR1, AT3G43829, MT1C, TOM20-4, AT4G25790, AT3G57350, AT3G03770, AGL65, CRK7, AT5G15660, AT1G33970, FBS1, AT1G65010, SMP1, AT1G17490, GLIP7, DBP1, GLP7, AT5G53750,
AT1G07710, AT2G26390, AT5G40945, AT3G17500, PEN1, AT5G49040, AT5G14011, AT1G23600, AT5G28470, RP2, VLN4, AT1G51650, AT4G06536, AT4G34930, AT1G24800, AT2G11015, AT5G03435, MKK5, CIPK21, AT4G08360, AT5G06630, AP19, ADCL, AT3G21450, G18F,
AT3G09280, JAZ8, AT3G51238, AT2G35090, AT5G40000, AT5G55180, RPT5B, AT3G25090, AT5G64550, AT5G25580, CPK25, AT5G12150, HDG1, SRO2, ALDH10A8, AT1G53980, AT1G78200, KAB1, AT3G04850, CPT, AT2G07180, GSTU23, AT1G15200, AT4G26190, HL,
AT5G37210, PBD1, AT5G57150, AT3G52900, CYCT1;4, UPL2, AGD6, AT3G01380, MYB54, U3B, AT5G56670, AT5G65615, AT3G13403, A/N-InvD, MAP2B, AT5G20100, AT3G20340, AT5G43030, MEE44, AT5G03330, AT5G65980, ETO1, AT5G48650, WRKY22, ELF3,
SYP23, NUP1, SHP2, AT2G13665, HMGB6, CYP705A21, AT3G59890, RBOHD, AT3G28980, AT3G28530, EML3, AT2G16405, ALATS, AT3G46730, AT5G66890, NET4B, NTT1, AT5G27715, PAP8, ARAC5, AT4G12050, EYE, AT4G01170, NIP4;1, AT5G41390,
UBP26, AT2G18162, AT2G24030, AT1G49220, AT4G38070, NF-YB7, AT4G17930, TAF14, AT5G60720, AT1G69980, CPK17, AT3G57100, NTM1, ATCG00110, AT5G37310, AT4G11560, TEJ, AT2G04235, AT5G62130, PDLP7, AT3G27630, AT3G12180, AT2G04910, AT3G08790, IQD13,
AT5G61680, AT5G51590, AT1G09660, PnsL3, AT1G70782, AT1G53610, AT2G32880, HOL2, ILP1, PSBP-2, AT5G61590, AT1G13930, AT1G21350, VTE5, TCP1, AT3G02030, AT3G06200, GMII, AT4G31880, AT1G45015, DPB, WAKL10, AT1G69080, AT5G56440, AT1G80060,
AT1G34070, AT1G14270, AIG2, AT1G12120, B120, AT2G03505, UGT76E2, NET1B, AT3G27425, ACL5, AT4G27870, PETC, Phox4, AT3G07110, AT3G04960, RPN10, AT1G02870, AT1G30320, AT1G16000, AT5G35690, LOH2, NAC2, MIR845a, AT2G24800, WRKY2,
MIR171b, STT3A, EMB2754, ARR7, AT2G42310, AT5G10290, AT5G63220, AT3G04550, AT2G21237, PERK3, AT5G43745, TH9, UCC3, AILP1, NRAMP1, AT4G13990, PFN2, RALFL27, AT5G37540, AT4G28815, AT4G19650, AT1G67210, AT3G30460, AT5G40970, UBC12,
AT1G68730, AT3G07450, AT5G37130, AT5G03060, AT1G69910, TUB3, AT5G46010, AT3G27100, AT5G46871, AT3G55910, AT5G39900, COR27, AT1G09170, AT5G11580, SAM-2, AT2G42940, AT5G29613, ACS5, PAP27, AT1G45545, AT1G65230, AT3G17710, ATM2, CPK23, AT3G16180,
AT5G27990, AT1G28160, PUM11, AT2G32320, AT5G41920, AGL17, HLS1, AT3G47100, AT3G47140, ACA8, MAP65-5, PFK2, AT2G46915, AT3G08780, AT1G70740, AT3G61810, AT5G61450, AT3G55672, AT2G21640, AT5G35995, AIR9, AT3G13224, TRP1, AT1G06880, ERD1,
AT1G20170, AT1G21866, AT3G11285, RR3, PPAN, AT4G25920, AT3G44790, CHIL, AT3G22275, AT5G24510, AT4G04650, AT3G08650, AT5G12420, DPB2, AT5G44150, KUP9, WRKY21, AT2G33509, AT2G18600, PUM22, SWI1, AT3G03890, AT2G41250, UBP16, CDF2,
AT1G17330, AT3G09440, AT3G26700, ARF20, UBP3, ARI13, TRO, PIP5K6, AT1G29041, ML3, PAP15, AT5G03440, AT2G44420, AT5G11750, SIM, AT2G25790, TPR14, COR413-PM2, PRK2A, AT4G22650, AT4G25386, AT4G22754, CYP71B22, AT2G25920, SGR4,
AT5G67540, AT2G27930, AT2G25200, ALMT9, AT2G16460, AT3G47630, DUR, AT1G10220, AT3G02340, AT5G12400, BETAG4, AT5G44530, DML2, AT3G61340, AT5G49665, SKOR, AT1G12630, MAF4, VLN5, AT1G55380, AT1G69090, HSF4, AT5G37474, AT4G32020, BTF3,
PRK4, MLO12, ASD1, AT1G72852, AT5G49350, AT5G47390, LON4, AT4G37608, AT1G52190, AT5G64552, GSTU4, AT5G01740, NOA1, AT1G74990, AT4G37022, AT5G15820, AT3G19390, AT1G45180, AT5G03890, AT1G74860, AT5G13030, AT5G23910, AT1G80430, AT5G21960, APG9,
CML38, AT5G62660, AT4G15010, PELPK2, AT4G14740, AT3G05620, AT1G54730, AT5G40060, AT4G00200, JAR1, GPAT1, AT1G48750, AT5G65570, AT4G13265, AT4G37220, AT1G59406, AT3G51620, AT5G15810, CRF5, ERD5, AT1G51055, AT2G44130, TPR3, AT2G40120, AT5G67040,
RMV1, MAC5C, AT5G41060, AT5G59930, AT1G31990, MIR159a, AT3G20150, AT4G13992, AT2G24755, GPX6, NF-YC8, AT3G61960, AT3G63040, AT3G06280, CDS4, AT4G16610, AT5G50000, MYB84, AT2G24550, ACR8, AT1G52370, AT1G57720, AT3G09080, AT3G01085, AT1G22660,
AT3G10440, AT4G14622, AT1G53345, CAM1, AT3G61670, ENT6, MLH1, AT5G46270, PSBQA, AT1G74300, UXS6, AT1G57580, CIP111, AT1G51970, AT5G12970, AT4G09270, AT5G63940, AT3G20350, AT1G30845, AT1G69610, AT5G39490, AT5G27800, SURF1, AT3G51750, EMB1290,
KEA6, AT1G21475, AT5G18400, AT3G26140, BZIP60, AT4G01700, AT5G42090, AT1G27595, APEM9, AT1G67020, AT5G43100, AT2G25120, AT1G70900, AT3G60520, AT2G01480, AT2G27680, AGL49, AT3G05935, AT1G42470, AT4G20325, AT2G47480, AT5G67488, AT2G07640, AT1G49140, AT3G01860,
EXT6, AT4G29360, AGL15, AT2G05330, SGP1, AT4G25320, AT1G74580, AtIPCS1, AT5G19221, AT2G24615, AT1G65150, TRM13, AGL50, CHX12, GRI, ROPGEF2, AT5G48900, FBS4, AT5G41750, AT4G02871, RPK2, CSLC12, AT3G06480, AT4G31100, NTF2B,
DHDPS2, AT5G63100, AT1G51120, HAC5, AT4G01595, MAF5, PGIP2, AT2G30600, AT2G37362, AT1G05894, SPL, AT3G13280, CSLG3, AT5G25970, AT4G32510, AT4G11910, AT5G19130, AT4G16470, NTMC2T5.2, AT1G49150, AT3G23605, MEE40, AT3G57400, CRC, AT4G03030,
AT1G50760, AT5G01710, AT1G19880, NRPB3, LEJ2, AT1G33607, AT2G46360, ftsh3, FD3, AT4G39865, POLGAMMA2, AT1G16180, AT5G10740, FLP, PP2-A12, CYP71B12, AT1G60560, ATBETAFRUCT4, AT5G50070, AT1G69360, AT1G10900, AT5G48610, AT5G04980, HSBP, AT4G00305,
AT1G06650, AT4G20210, AT3G56410, AT4G31640, THO5, AT2G13440, HB-12, AT3G47210, AT5G42955, AT3G52742, UGP1, AT5G18090, RLK902, AT5G38640, AT3G44780, AT5G10745, TRM25, MEMB11, AT3G63270, OXS3, AT5G56050, MIR166c, AT5G48680, CYCD3;3, AT3G07500,
AT1G08400, AT5G20050, AT5G37280, AT5G51180, AAT, AT4G17650, AT4G17975, AT2G24140, AT2G27750, AT1G61100, SPI, AT1G65510, AT3G43980, LAC1, AT5G58390, AT1G14205, NCED3, AT3G13500, AT3G57200, NRPB8B, AT1G48820, AT5G05520, AIL7, AT3G52050, AT4G00990,
AT2G40116, WOX14, ARF23, AT2G07692, AT1G50450, AT1G77525, AT2G03770, SPK1, AT1G26530, AT5G66230, AT1G31485, ERF13, AT1G04445, MTHSC70-2, AT3G01830, AT1G26720, EMB3105, GLR3.6, AT3G52030, AT2G16835, AT1G58037, AT2G34800, AT3G07540, PROPEP6, AT3G47830,
AT1G47900, RPT6A, DEL2, AT5G44400, PRK5, ERDL6, CRK4, RALF1, AT3G07870, SBTI1.1, AT4G00880, AT4G08540, AT5G42720, AT5G44500, AT2G40570, AT1G33265, AT5G55440, SBE2.2, AT3G15350, AT5G01712, APR2, JAL33, HK3, AT2G07764, AT5G39471,
HD1, AT5G52820, AtVEX1, SBH1, RKP, AGD1, AT4G27480, AT1G16860, UBC13, PRA1.A3, AT1G01710, PUT4, P4H13, AT4G18110, CAT2, AT2G48000, AT5G53140, AT4G28706, AT5G66815, AT3G28540, alpha-ADR, AT3G17490, AT3G13140, ARO2, AT1G26730,
NPGR2, FUC1, AT2G21980, GSL8, CYP714A2, LUT1, ENODL14, SCPL11, AT2G19120, AT5G43185, AT3G02840, AT1G35537, AT3G25099, AT5G03250, NAC100, AT5G63520, AT1G50910, AT1G73110, AT1G09932, NGA3, AGP14, AT3G01260, PP2AA3, AT5G59970, AT3G26612,
AT1G75400, GH9B9, AT3G53365, TIC40, AT4G19220, AT3G12620, GSL11, PEX11C, GR, ABCI7, AT2G40480, LLG3, AT2G42190, AT5G49320, GAMMA-VPE, AT2G37420, ARF21, AT4G24290, TPPE, AT4G09150, AT3G44020, CRK27, NRB4, AT5G24240, PGRL1B,
AT5G13917, PC-MYB1, NADP-ME2, SNOR105, AT5G05450, AT1G72800, AT4G39952, TTL, AT4G32080, RPK1, AT3G61117, AT5G59110, AT1G21990, MIR393b, OLI2, MEO, AT1G09575, HSP81-2, scpl40, WIN2, BOR4, TRN2, AT3G22050, AT2G16710, HMGB4,
AT1G17145, PAD2, XTH8, AT5G54148, AT3G22150, AT3G57480, AT2G20480, AT2G36540, LCB1, VPS60.2, UPF3, AT3G17750, AT4G28150, MIR771, AT1G72160, AT1G48745, AT1G80400, AT2G37530, AT5G42470, AT2G25480, RAC6, AT1G46840, AT5G17073, GA20OX2, AT1G14630,
AT3G45320, AT5G21090, CSY5, AT1G76660, ABCI5, VOZ1, AGG3, AT2G17000, AT1G43624, AT5G01460, AT5G23540, AtCDC48B, AT3G53690, MYB111, MTPB1, PUT5, AT1G52380, TIM23-1, AER, AT2G31210, AT3G53010, AT3G01820, GDI1, AT4G35750, PAP17,
OPT3, AT5G24390, IAA30, AT1G78990, AT1G09470, AT3G13223, AT5G38620, AT3G56610, PGK, AT2G47050, AT3G21338, AT2G22070, AT1G15810, AT3G20362, AT4G10680, AT1G47390, AT4G18720, MIR166d, CIL, RALFL13, AT1G26640, AT2G16490, AT3G28040, AT5G46595, NARA5,
LCR40, AT1G48170, AT2G28770, AT5G14140, AT3G10526, AT2G23830, AT1G52490, AT1G80170, AT4G28360, AT4G25390, AT1G15350, RAN1, NAC095, JLO, AT2G16595, AT1G33830, AGAL1, AT5G57181, AT5G53144, AT4G10650, STP6, HAT14, AT1G19200, AT1G10980, GL3,
AT5G23850, AT2G34585, AT1G60460, BZIP34, AT3G55640, RBL4, P4H5, AT1G75920, AT4G28080, AT5G28237, OTC, AT1G20120, AT3G48390, TSD2, AT4G28811, ABCA12, AT1G63470, AT1G49832, AT1G79640, AT5G23280, RAB7A, AT4G17765, AT5G56140, GLP6, UNE11,
AT1G79870, AT2G31240, ENDO3, AT5G59390, EDS16, RS27A, AT4G16980, AT1G61730, AT5G43450, MYB102, AT1G03260, NAC048, AT1G70570, UGT73B2, AT5G66090, RFR1, AT1G24510, AT1G68160, AT5G62960, ERD3, AT1G75720, AT2G16586, AT5G41940, AT1G43010, CRCK2,
AT1G79090, PUM16, AT3G27150, AT2G39400, MES8, AT2G36500, ndhG, AT5G15050, ATSMC2, CAM4, AT5G03970, BOB1, ARLA1C, CLE18, PAM1, BIO2, AT1G28660, AT2G40520, YSL8, EDE1, AT5G51250, AT3G17270, AT4G38780, AT3G43570, AT1G51550,
AT5G07910, AT4G04078, AT5G45120, AT1G77550, AT3G23325, AT1G07160, RAB7B, AT5G05365, AT4G28300, AT1G77250, KNAT1, AGD9, AT4G19360, AT3G54760, AT4G02920, AT3G48460, ATX1, AT5G42220, AT1G74780, LCR64, Fes1B, ATMG00720, AT3G16175, AT5G18403, AT5G50040,
AT1G66100, AT5G62576, AGL16, GBF2, GLIP4, TTL4, AT1G18780, CLE8, AT2G15345, SNZ, AT1G73400, CRF12, ARSK1, CXXS1, PDIL2-2, CXE5, SK21, AT4G19985, ACHT5, ENODL17, EXPA2, AT5G49448, AT5G41380, AT1G18265, EML1,
AT3G59110, AT1G61165, PnsB1, AT3G14855, WRKY39, AT2G14289, AT5G20940, AT1G80831, CCT1, AT1G22290, AT3G55810, AT1G06450, LHCB4.3, AGP23, AT5G56260, DSI-1VOC, AT1G15650, AT4G39780, TOR1, SCPL45, AT1G04930, AT5G26990, HVT1, IQD10, AT1G64540,
RECQSIM, AT5G20700, AT4G13266, AT5G40960, TRM8, AT5G60730, SAP18, AT3G49930, AT3G13686, AT5G60010, CDC48C, AT5G13610, AT1G43000, iqd32, AT3G12730, SPPA, AT2G34110, AT5G21900, DPA4, TOPP2, AGT, PUR7, AT1G68862, ycf4, GulLO4,
AT1G19680, G3Pp1, sks18, AT5G19510, FLOT1, AT2G35155, AT1G76550, sks10, IQD12, CRLK1, AT2G28710, SUVH3, AT4G21920, AT1G11112, AT3G49900, SCY1, SCRL24, AT1G67060, AT2G22120, AT5G58412, ABCD1, AT2G07739, AT5G44894, AT3G09750, AT1G26620,
AT3G44955, AT4G11550, AT4G09220, BRL3, bZIP1, AT5G57120, RALFL10, GAI, AT2G06960, AT3G45030, AT5G48750, AT5G19120, AT5G12236, EGL3, CAM5, NET1D, AT4G00270, AT2G22050, AT5G35698, PRA1.B4, Hsp81.4, AT2G38365, AT3G20010, AT1G09250, AT4G19180

Regulon: HCA2 targets
Transcription factor gene: AT5G62940
Family: Dof
Product: Dof-type zinc finger DNA-binding family protein
